NAD(+) biosynthesis in Sphingomonas rubra

Class: Cofactor biosynthesis. Proteins placed by automatic annotation (unreviewed entries).

Sub-pathway: iminoaspartate from L-aspartate (oxidase route)
Step 1 of 1: L-aspartate oxidase (EC 1.4.3.16). Genes: SAMN04488241_10346 (A0A1I5R8M3)
  L-aspartate + O2 = iminosuccinate + H2O2 [RHEA:25876]

Sub-pathway: quinolinate from L-kynurenine
Step 2 of 3: kynureninase (EC 3.7.1.3). Genes: kynU (SAMN04488241_11015, A0A1I5U128)
  3-hydroxy-L-kynurenine + H2O = 3-hydroxyanthranilate + L-alanine + H(+) [RHEA:25143]
  L-kynurenine + H2O = anthranilate + L-alanine + H(+) [RHEA:16813]

Sub-pathway: quinolinate from iminoaspartate
Step 1 of 1: quinolinate synthase (EC 2.5.1.72). Genes: nadA (SAMN04488241_102108, A0A1I5QK24)
  iminosuccinate + dihydroxyacetone phosphate = quinolinate + phosphate + 2 H2O + H(+) [RHEA:25888]

Sub-pathway: nicotinate D-ribonucleotide from quinolinate
Step 1 of 1: nicotinate-nucleotide diphosphorylase (carboxylating) (EC 2.4.2.19). Genes: SAMN04488241_102109 (A0A1I5QK25)
  nicotinate beta-D-ribonucleotide + CO2 + diphosphate = quinolinate + 5-phospho-alpha-D-ribose 1-diphosphate + 2 H(+) [RHEA:12733]

Sub-pathway: deamido-NAD(+) from nicotinate D-ribonucleotide
Step 1 of 1: nicotinate-nucleotide adenylyltransferase (EC 2.7.7.18). Genes: nadD (SAMN04488241_110160, A0A1I5U6G5)
  nicotinate beta-D-ribonucleotide + ATP + H(+) = deamido-NAD(+) + diphosphate [RHEA:22860]

Sub-pathway: NAD(+) from deamido-NAD(+) (L-Gln route)
Step 1 of 1: NAD(+) synthase (glutamine-hydrolyzing) (EC 6.3.5.1). Genes: nadE (SAMN04488241_102329, A0A1I5QW31)
  deamido-NAD(+) + L-glutamine + ATP + H2O = L-glutamate + AMP + diphosphate + NAD(+) + H(+) [RHEA:24384]
